# Arhgap4
Organism: Mus musculus (translated from human by orthology)
Identifier: E9PYS6

Regulation collected from pathway and interaction resources:
Signalling regulators without a cited paper, each acts on Arhgap4: Map3k1 [PhosphoPoint]
Binding partners, no direction known: Arhgap4 [DIP, HINT, IntAct; PMID 26365803, 26702831]